Lipopolysaccharide biosynthesis in Maribacter algarum (ex Zhang et al. 2020)

Class: Bacterial outer membrane biogenesis. Proteins placed by automatic annotation (unreviewed entries).

Member: 3-deoxy-8-phosphooctulonate synthase (EC 2.5.1.55). Genes: FEE95_00755 (A0A5S3PSM3)
  D-arabinose 5-phosphate + phosphoenolpyruvate + H2O = 3-deoxy-alpha-D-manno-2-octulosonate-8-phosphate + phosphate [RHEA:14053]
